Pentose phosphate pathway in Micromonospora rosaria

Class: Carbohydrate degradation. Proteins placed by automatic annotation (unreviewed entries).

Sub-pathway: D-glyceraldehyde 3-phosphate and beta-D-fructose 6-phosphate from D-ribose 5-phosphate and D-xylulose 5-phosphate (non-oxidative stage)
Step 2 of 3: transaldolase (EC 2.2.1.2). Genes: tal (AWW66_14400, A0A136PSC1)
  D-sedoheptulose 7-phosphate + D-glyceraldehyde 3-phosphate = D-erythrose 4-phosphate + beta-D-fructose 6-phosphate [RHEA:17053]

Sub-pathway: D-ribulose 5-phosphate from D-glucose 6-phosphate (oxidative stage)
Step 1 of 3: glucose-6-phosphate dehydrogenase (NADP(+)) (EC 1.1.1.49); glucose-6-phosphate dehydrogenase [NAD(P)(+)] (EC 1.1.1.363). Genes: zwf (AWW66_15140, A0A136PRP4)
  D-glucose 6-phosphate + NADP(+) = 6-phospho-D-glucono-1,5-lactone + NADPH + H(+) [RHEA:15841]
Step 2 of 3: 6-phosphogluconolactonase (EC 3.1.1.31). Genes: pgl (AWW66_15150, A0A136PRQ9)
  6-phospho-D-glucono-1,5-lactone + H2O = 6-phospho-D-gluconate + H(+) [RHEA:12556]
Step 3 of 3: phosphogluconate dehydrogenase (NADP(+)-dependent, decarboxylating) (EC 1.1.1.44). Genes: AWW66_02795 (A0A136PYN5)
  6-phospho-D-gluconate + NADP(+) = D-ribulose 5-phosphate + CO2 + NADPH [RHEA:10116]
